Porphyrin metabolism - Caldicellulosiruptor obsidiansis
KEGG pathway cob00860
Organism: Caldicellulosiruptor obsidiansis (Prokaryotes > Bacteria > other Bacillota > Caldicellulosiruptor)
Genes are placed on KEGG's reference pathway by orthology. The organism may not use every step.
Class: Metabolism > Metabolism of cofactors and vitamins

Porphyrins are a group of chemical compounds with the backbone ring structure consisting of four linked pyrrole units. Metal complexes of porphyrins, as well as those of corrinoids with the one-carbon shorter ring structure, play important biological roles. They include iron-containing heme, magnesium-containing chlorophyll, nickel-containing coenzyme F430 and cobalt-containing cobamide (such as vitamin B12 coenzyme) as shown in this map.

Reactions
* L-Glutamate => L-Glutamyl-tRNA(Glu). tRNA(Glu) + L-Glutamate + ATP <=> L-Glutamyl-tRNA(Glu) + Diphosphate + AMP (R05578, EC 6.1.1.17). Catalysed by glutamyl-tRNA synthetase: COB47_1550.
* Uroporphyrinogen III => Coproporphyrinogen III. Uroporphyrinogen III <=> Coproporphyrinogen III + 4 CO2 (R03197, EC 4.1.1.37). Catalysed by uroporphyrinogen decarboxylase: COB47_0785.
* Uroporphyrinogen I => Coproporphyrinogen I. Uroporphyrinogen I <=> Coproporphyrinogen I + 4 CO2 (R04972, EC 4.1.1.37). Catalysed by uroporphyrinogen decarboxylase: COB47_0785.
* Fe2+ => Fe3+. Oxygen + 4 Fe2+ + 4 H+ <=> 4 Fe3+ + 2 H2O (R00078, EC 1.16.3.1). Catalysed by bacterioferritin: COB47_0836.
* Bilirubin beta-diglucuronide => D-Urobilinogen. Bilirubin beta-diglucuronide + 2 H2O + 3 Reduced acceptor <=> D-Urobilinogen + 2 D-Glucuronate + 3 Acceptor (R04979, EC 3.2.1.31). Catalysed by beta-glucuronidase: COB47_0195, COB47_1866.
